A KEGG organism pathway
Organism: Arsenophonus nasoniae (Prokaryotes > Bacteria > Enterobacteria > Arsenophonus)
The steps and any description are KEGG's general ones. This genome's genes are matched to them by orthology.

Genes
- fliE (ArsFIN_15340): Flagellar hook-basal body complex protein FliE [K02408]
- fliF (ArsFIN_15330): Flagellar M-ring protein [K02409]
- fliG (ArsFIN_15320): Flagellar motor switch protein FliG [K02410]
- fliH (ArsFIN_15310): Flagellar assembly protein FliH [K02411]
- fliI (ArsFIN_15300): Flagellum-specific ATP synthase [K02412; EC 7.4.2.8]
- fliJ (ArsFIN_15290): Flagellar FliJ protein [K02413]
- fliK (ArsFIN_15280): Flagellar hook-length control protein [K02414]
- ArsFIN_15270: Flagellar basal body-associated protein FliL [K02415]
- fliM_1 (ArsFIN_15210): Flagellar motor switch protein FliM [K02416]
- fliN (ArsFIN_15200): Flagellar motor switch protein FliN [K02417]
- fliO (ArsFIN_15190): Flagellar protein FliO [K02418]
- fliP_4 (ArsFIN_15180): Flagellar biosynthetic protein FliP [K02419]
- fliQ_3 (ArsFIN_15170): Flagellar biosynthetic protein FliQ [K02420]
- fliR (ArsFIN_15160): Flagellar biosynthetic protein FliR [K02421]
- flhA_1 (ArsFIN_14740): Flagellar biosynthesis protein FlhA [K02400]
- flhB (ArsFIN_14730): Flagellar biosynthetic protein FlhB [K02401]
- flgA (ArsFIN_15010): Flagella basal body P-ring formation protein FlgA [K02386]
- flgB (ArsFIN_15020): Flagellar basal body rod protein FlgB [K02387]
- flgC (ArsFIN_15030): Flagellar basal-body rod protein FlgC [K02388]
- flgD_1 (ArsFIN_15040): Basal-body rod modification protein FlgD [K02389]
- flgE_1 (ArsFIN_15060): Flagellar hook protein FlgE [K02390]
- flgF (ArsFIN_15080): Flagellar basal-body rod protein FlgF [K02391]
- flgG (ArsFIN_15090): Flagellar basal-body rod protein FlgG [K02392]
- flgH (ArsFIN_15100): Flagellar L-ring protein [K02393]
- flgI (ArsFIN_15110): Flagellar P-ring protein [K02394]
- flgJ (ArsFIN_15120): Peptidoglycan hydrolase FlgJ [K02395]
- flgK (ArsFIN_15130): Flagellar hook-associated protein 1 [K02396]
- flgL (ArsFIN_15140): Flagellar hook-associated protein 3 [K02397]
- fliC_1 (ArsFIN_15380): Flagellin [K02406]
- fliC2_1 (ArsFIN_15390): Flagellin 2 [K02406]
- flaA_1 (ArsFIN_15400): Flagellin [K02406]
- fliC2_2 (ArsFIN_15410): Flagellin 2 [K02406]
- flaA_2 (ArsFIN_15420): Flagellin [K02406]
- fliC_2 (ArsFIN_15430): Flagellin [K02406]
- fliD (ArsFIN_15370): Flagellar hook-associated protein 2 [K02407]
- fliS (ArsFIN_15360): Flagellar protein FliS [K02422]
- fliT (ArsFIN_15350): Flagellar protein FliT [K02423]
- motA (ArsFIN_14620): Motility protein [K02556]
- motB (ArsFIN_14630): Motility protein [K02557]
- flgM (ArsFIN_15000): Negative regulator of flagellin synthesis [K02398]
- flgN (ArsFIN_14990): Flagella synthesis protein FlgN [K02399]
- fliZ (ArsFIN_15450): Regulator of sigma S factor FliZ [K02425]
- rpoD (ArsFIN_05400): RNA polymerase sigma factor RpoD [K03086]
- flhD (ArsFIN_14590): Flagellar transcriptional regulator FlhD [K02403]
- flhC_1 (ArsFIN_14610): Flagellar transcriptional regulator FlhC [K02402]
- flhC_2 (ArsFIN_51590): Flagellar transcriptional regulator FlhC [K02402]
- rpoN (ArsFIN_39350): RNA polymerase sigma-54 factor [K03092]
- fliA (ArsFIN_15440): RNA polymerase sigma factor FliA [K02405]

Name of this pathway: Flagellar assembly - Arsenophonus nasoniae
KEGG pathway ans02040
Class: Cellular Processes > Cell motility
